# RNA biosynthesis > DNA-dependent RNA polymerase (Pol) complexes > regulatory subunits > subunit 5

Organism: Galdieria sulphuraria
Source: MapMan bin assignment (Mercator4 X4, Ensembl Plants 39)

Genes assigned to this bin (1):
- Gasu_34130 (DNA-directed RNA polymerase II subunit E)

Identifier: 15.1.6.3
Parent bin: RNA biosynthesis > DNA-dependent RNA polymerase (Pol) complexes > regulatory subunits
